Ubiquinone and other terpenoid-quinone biosynthesis - Vreelandella venusta MA-ZP17-13
KEGG pathway hvn00130
Organism: Vreelandella venusta MA-ZP17-13 (Prokaryotes > Bacteria > other Gammaproteobacteria > Vreelandella)
The steps and any description are KEGG's general ones. This genome's genes are matched to them by orthology.
Class: Metabolism > Metabolism of cofactors and vitamins

Ubiquinone biosynthesis, prokaryotes, chorismate (+ polyprenyl-PP) => ubiquinol (module M00117, complete in this genome)
1. Chorismate <=> 4-Hydroxybenzoate. 4-Hydroxybenzoate + Pyruvate <=> Chorismate (R01302, EC 4.1.3.40). Catalysed by chorismate lyase: EI420_19940.
2. 4-Hydroxybenzoate + all-trans-Polyprenyl diphosphate => 4-Hydroxy-3-polyprenylbenzoate. all-trans-Polyprenyl diphosphate + 4-Hydroxybenzoate <=> 4-Hydroxy-3-polyprenylbenzoate + Diphosphate (R05000, EC 2.5.1.39). Catalysed by 4-hydroxybenzoate polyprenyltransferase: EI420_19935.
3. 4-Hydroxy-3-polyprenylbenzoate => 2-Polyprenylphenol. 2-Polyprenylphenol + CO2 <=> 4-Hydroxy-3-polyprenylbenzoate (R04985, EC 4.1.1.98). Catalysed by 4-hydroxy-3-polyprenylbenzoate decarboxylase: EI420_02630; flavin prenyltransferase: EI420_07975.
4. 2-Polyprenylphenol => 2-Polyprenyl-6-hydroxyphenol. 2-Polyprenylphenol + NADPH + H+ + Oxygen <=> 2-Polyprenyl-6-hydroxyphenol + NADP+ + H2O (R08768, EC 1.14.13.240). Catalysed by 2-polyprenylphenol 6-hydroxylase: EI420_00130.
5. 2-Polyprenyl-6-hydroxyphenol => 2-Polyprenyl-6-methoxyphenol. 2-Polyprenyl-6-hydroxyphenol + S-Adenosyl-L-methionine <=> 2-Polyprenyl-6-methoxyphenol + S-Adenosyl-L-homocysteine (R08769, EC 2.1.1.222). Catalysed by 2-polyprenyl-6-hydroxyphenyl methylase / 3-demethylubiquinone-9 3-methyltransferase: ubiG (EI420_09725).
6. 2-Polyprenyl-6-methoxyphenol => 2-Methoxy-6-all-trans-polyprenyl-1,4-benzoquinol. 2-Polyprenyl-6-methoxyphenol + Oxygen <=> 2-Methoxy-6-all-trans-polyprenyl-1,4-benzoquinol + H2O (R12658, EC 1.14.13.-). Catalysed by 2-octaprenyl-6-methoxyphenol hydroxylase: EI420_00125.
7. 2-Methoxy-6-all-trans-polyprenyl-1,4-benzoquinol => 5-Methoxy-2-methyl-3-(all-trans-polyprenyl)benzene-1,4-diol. S-Adenosyl-L-methionine + 2-Methoxy-6-all-trans-polyprenyl-1,4-benzoquinol <=> S-Adenosyl-L-homocysteine + 5-Methoxy-2-methyl-3-(all-trans-polyprenyl)benzene-1,4-diol (R09737, EC 2.1.1.201). Catalysed by demethylmenaquinone methyltransferase / 2-methoxy-6-polyprenyl-1,4-benzoquinol methylase: ubiE (EI420_16635).
8. 5-Methoxy-2-methyl-3-(all-trans-polyprenyl)benzene-1,4-diol => 3-Demethylubiquinol. 5-Methoxy-2-methyl-3-(all-trans-polyprenyl)benzene-1,4-diol + Reduced acceptor + Oxygen <=> 3-Demethylubiquinol + Acceptor + H2O (R12067, EC 1.14.99.60). Catalysed by 3-demethoxyubiquinol 3-hydroxylase: EI420_03355.
9. 3-Demethylubiquinol => Ubiquinol. S-Adenosyl-L-methionine + 3-Demethylubiquinol <=> S-Adenosyl-L-homocysteine + Ubiquinol (R12657, EC 2.1.1.64). Catalysed by 2-polyprenyl-6-hydroxyphenyl methylase / 3-demethylubiquinone-9 3-methyltransferase: ubiG.

Further reactions
  Demethylmenaquinol => Menaquinol. Demethylmenaquinol + S-Adenosyl-L-methionine <=> Menaquinol + S-Adenosyl-L-homocysteine (R09736, EC 2.1.1.163). Catalysed by demethylmenaquinone methyltransferase / 2-methoxy-6-polyprenyl-1,4-benzoquinol methylase: ubiE.
  Phylloquinone => Phylloquinol. Phylloquinone + NADH + H+ <=> Phylloquinol + NAD+ (R03816, EC 1.6.5.2). Catalysed by NAD(P)H dehydrogenase (quinone): EI420_14860; NAD(P)H dehydrogenase (quinone): EI420_07685, EI420_09580, EI420_14325.
  Links 2-Polyprenyl-3-methyl-6-methoxy-1,4-benzoquinone and 2-Polyprenyl-3-methyl-5-hydroxy-6-methoxy-1,4-benzoquinone. 2-Polyprenyl-3-methyl-6-methoxy-1,4-benzoquinone + Reduced acceptor + Oxygen <=> 2-Polyprenyl-3-methyl-5-hydroxy-6-methoxy-1,4-benzoquinone + Acceptor + H2O (R08775, EC 1.14.13.-). Catalysed by 3-demethoxyubiquinol 3-hydroxylase: EI420_03355.
  Menaquinone => Menaquinol. Menaquinone + H+ + NADH <=> Menaquinol + NAD+ (R02964, EC 1.6.5.2). Catalysed by NAD(P)H dehydrogenase (quinone): EI420_14860; NAD(P)H dehydrogenase (quinone): EI420_07685, EI420_09580, EI420_14325.
  3-(4-Hydroxyphenyl)pyruvate => Homogentisate. 3-(4-Hydroxyphenyl)pyruvate + Oxygen <=> Homogentisate + CO2 (R02521, EC 1.13.11.27). Catalysed by 4-hydroxyphenylpyruvate dioxygenase: hppD (EI420_18755).
  2-Polyprenyl-6-methoxyphenol + Oxygen <=> 2-Polyprenyl-6-methoxy-1,4-benzoquinone + H2O (R08773, EC 1.14.13.-). Catalysed by 2-octaprenyl-6-methoxyphenol hydroxylase: EI420_00125.
  2-Polyprenyl-6-methoxy-1,4-benzoquinone + S-Adenosyl-L-methionine <=> 2-Polyprenyl-3-methyl-6-methoxy-1,4-benzoquinone + S-Adenosyl-L-homocysteine (R08774). Catalysed by demethylmenaquinone methyltransferase / 2-methoxy-6-polyprenyl-1,4-benzoquinol methylase: ubiE.

Modules complete in this genome
  Ubiquinone biosynthesis, prokaryotes, chorismate (+ polyprenyl-PP) => ubiquinol (M00117)
